Purine nucleoside salvage in Solilutibacter silvestris

Class: Purine metabolism. Proteins placed by automatic annotation (unreviewed entries).

Member: purine-nucleoside phosphorylase (EC 2.4.2.1). Genes: Lysil_2418 (A0A2K1PZN8)
  a purine D-ribonucleoside + phosphate = a purine nucleobase + alpha-D-ribose 1-phosphate [RHEA:19805]
